Predicted complex BCAR1-BCAR3-BEX5-NEDD9 and others
Organism: Homo sapiens
Complex Portal accession: CPX-16742

Components:
RFXAP (Regulatory factor X-associated protein, UniProt O00287)
TRAF3IP2 (E3 ubiquitin ligase TRAF3IP2, UniProt O43734)
BCAR3 (Breast cancer anti-estrogen resistance protein 3, UniProt O75815)
RASAL1 (RasGAP-activating-like protein 1, UniProt O95294)
BCAR1 (Breast cancer anti-estrogen resistance protein 1, UniProt P56945)
NEDD9 (Enhancer of filamentation 1, UniProt Q14511)
BEX5 (Protein BEX5, UniProt Q5H9J7)
SH2D3C (SH2 domain-containing protein 3C, UniProt Q8N5H7)
SH2D3A (SH2 domain-containing protein 3A, UniProt Q9BRG2)
RHCG (Ammonium transporter Rh type C, UniProt Q9UBD6)

hu.MAP: huMAP3_12081.1
Evidence: machine learning method evidence used in automatic assertion (ECO:0008004)